Organism: Zea mays P39
Source: MaizeGDB_E2P2_P39 E2P2 pathway table (computationally predicted pathway/genome database)
The source copy stores no step order; order and directions below are inferred from shared metabolites.

Steps:
1. GDP-β-L-gulose <=> GDP-α-D-mannose (EC 5.1.3)
   no enzyme is linked to this step in the database
2. GDP-α-D-mannose <=> GDP-β-L-galactose (EC 5.1.3.18)
   enzyme: GDP-mannose 3,5-epimerase, encoded by Zm00040ab050980, Zm00040ab178670

Genes (2): Zm00040ab050980, Zm00040ab178670

This is the pathway GDP-L-galactose biosynthesis

Identifier: PWY-5115
Pathway class: GDP-sugar Biosynthesis
Linked pathways: GDP-α-D-mannose -> GDP-mannose biosynthesis; GDP-β-L-galactose -> L-ascorbate biosynthesis I (L-galactose pathway)
Evidence in the reference record: computational

Summary (from the reference record of this pathway):
General Information: GDP-L-galactose is a nucleotide-sugar that is used as biosynthetic precursor of L-galactosyl residues in polysaccharides and oligosaccharides in plants [PMID 15134748, 14991405]. The L-galactosyl residues of cell wall polysaccharides, as well as those of glycoproteins only represent relatively minor components of those compounds, which helps explain the relative scarcity of information available concerning their biosynthesis. Importantly, GDP-L-galactose is also used in L-ascorbate biosynthesis I (L-galactose pathway) in plants. Enzymatic steps: The key enzyme for the conversion of GDP-D-mannose to GDP-L-galactose is the bifunctional GDP-D-mannose 3",5"-epimerase (GME) which catalyzes the reversible, dual epimerization of GDP-D-mannose into both GDP-L-galactose and GDP-L-gulose [PMID 12954627, 16413588].
